Organism: Populus trichocarpa
Source: PlantGSEA

Genes (2):
Potri.009G041600 Potri.009G041400

Gene set: KEGG_PRE-MRNA-SPLICING_FACTOR_RBM22/SLT11
pre-mRNA-splicing factor RBM22/SLT11
